# Propanoate metabolism - Capsella rubella (pink shepherd's-purse)
KEGG pathway crb00640
Organism: Capsella rubella (pink shepherd's-purse) (Eukaryotes > Plants > Eudicots > Mustard family)
The steps and any description are KEGG's general ones. This genome's genes are matched to them by orthology.
Class: Metabolism > Carbohydrate metabolism

[Malonate semialdehyde pathway, propanoyl-CoA => acetyl-CoA (module M00013, partly present)]
Step 1: Propanoyl-CoA <=> Propenoyl-CoA. Propanoyl-CoA + Oxygen <=> Propenoyl-CoA + Hydrogen peroxide (R12356, EC 1.3.3.6). Catalysed by acyl-CoA oxidase: 17874753, 17879199, 17884842, 17887793, 17899437.
Step 2: Propenoyl-CoA <=> 3-Hydroxypropionyl-CoA. 3-Hydroxypropionyl-CoA <=> Propenoyl-CoA + H2O (R03045, EC 4.2.1.17). Catalysed by enoyl-CoA hydratase: 17877578.
Step 3: 3-Hydroxypropionyl-CoA => 3-Hydroxypropanoate. 3-Hydroxypropanoate + CoA <=> 3-Hydroxypropionyl-CoA + H2O (R03158, EC 3.1.2.4). Catalysed by 3-hydroxyisobutyryl-CoA hydrolase: 17876191, 17877559, 17878396, 17886660, 17887800, 17889535, 17890142, 17890443, 17892571, 17898978.
Step 4: 3-Hydroxypropanoate <=> 3-Oxopropanoate. 3-Hydroxypropanoate + NAD+ <=> 3-Oxopropanoate + NADH + H+ (R01608, EC 1.1.1.59). Catalysed by 3-hydroxyisobutyrate/3-hydroxypropionate dehydrogenase: 17879685.
Step 5: 3-Oxopropanoate => Acetyl-CoA. 3-Oxopropanoate + CoA + NAD+ <=> Acetyl-CoA + CO2 + NADH + H+ (R00705, EC 1.2.1.18, 1.2.1.27). Catalysed by malonate-semialdehyde dehydrogenase (acetylating) / methylmalonate-semialdehyde dehydrogenase: 17891635. Alternatively: 3-Oxopropanoate + CoA + NADP+ <=> Acetyl-CoA + CO2 + NADPH + H+ (R00706, EC 1.2.1.18). Catalysed by malonate-semialdehyde dehydrogenase (acetylating) / methylmalonate-semialdehyde dehydrogenase: 17891635.

[Further reactions]
* (2S,3R)-3-Hydroxybutane-1,2,3-tricarboxylate <=> Succinate. (2S,3R)-3-Hydroxybutane-1,2,3-tricarboxylate <=> Pyruvate + Succinate (R00409, EC 4.1.3.30). Catalysed by isocitrate/methylisocitrate lyase: 17891529.
* Propanoyl-CoA <=> Propionyladenylate. Propionyladenylate + CoA <=> AMP + Propanoyl-CoA (R00926, EC 6.2.1.1). Catalysed by acetyl-CoA synthetase: 17878350.
* Propionyladenylate <=> Propanoate. ATP + Propanoate <=> Diphosphate + Propionyladenylate (R01354, EC 6.2.1.1). Catalysed by acetyl-CoA synthetase: 17878350.
* Thiamin diphosphate + 2-Oxobutanoate => 2-(alpha-Hydroxypropyl)thiamine diphosphate. 2-Oxobutanoate + Thiamin diphosphate <=> 2-(alpha-Hydroxypropyl)thiamine diphosphate + CO2 (R10996, EC 1.2.4.4). Catalysed by 2-oxoisovalerate dehydrogenase E1 component subunit alpha: 17883697, 17896714; 2-oxoisovalerate dehydrogenase E1 component subunit beta: 17899006.
* 2-(alpha-Hydroxypropyl)thiamine diphosphate + Enzyme N6-(lipoyl)lysine <=> Enzyme N6-(S-propyldihydrolipoyl)lysine + Thiamin diphosphate (R10997, EC 1.2.4.4). Catalysed by 2-oxoisovalerate dehydrogenase E1 component subunit alpha: 17883697, 17896714; 2-oxoisovalerate dehydrogenase E1 component subunit beta: 17899006.
* Enzyme N6-(S-propyldihydrolipoyl)lysine => Enzyme N6-(dihydrolipoyl)lysine + Propanoyl-CoA. Propanoyl-CoA + Enzyme N6-(dihydrolipoyl)lysine <=> CoA + Enzyme N6-(S-propyldihydrolipoyl)lysine (R10998, EC 2.3.1.168). Catalysed by 2-oxoisovalerate dehydrogenase E2 component (dihydrolipoyl transacylase): 17891998.
* Enzyme N6-(dihydrolipoyl)lysine => Enzyme N6-(lipoyl)lysine. Enzyme N6-(dihydrolipoyl)lysine + NAD+ <=> Enzyme N6-(lipoyl)lysine + NADH + H+ (R07618, EC 1.8.1.4). Catalysed by dihydrolipoyl dehydrogenase: 17880512, 17890612, 17893862, 17899685.
* Acetyl-CoA => Malonyl-CoA. ATP + Acetyl-CoA + HCO3- <=> ADP + Orthophosphate + Malonyl-CoA (R00742, EC 6.4.1.2). Catalysed by acetyl-CoA carboxylase, biotin carboxylase subunit: 17879147; acetyl-CoA carboxylase carboxyl transferase subunit alpha: 17888450; acetyl-CoA carboxylase carboxyl transferase subunit beta: accD (25194289); acetyl-CoA carboxylase biotin carboxyl carrier protein: 17882489, 17883556; acetyl-CoA carboxylase / biotin carboxylase 1: 17899993, 17900158.
* Malonyl-CoA => Acetyl-CoA. Malonyl-CoA <=> Acetyl-CoA + CO2 (R00233, EC 4.1.1.9). Catalysed by malonyl-CoA decarboxylase: 17883389.
* (S)-Methylmalonate semialdehyde => Propanoyl-CoA. (S)-Methylmalonate semialdehyde + CoA + NAD+ <=> Propanoyl-CoA + CO2 + NADH + H+ (R00935, EC 1.2.1.27). Catalysed by malonate-semialdehyde dehydrogenase (acetylating) / methylmalonate-semialdehyde dehydrogenase: 17891635.
* Succinate <=> Succinyl-CoA. GTP + Succinate + CoA <=> GDP + Orthophosphate + Succinyl-CoA (R00432, EC 6.2.1.4). Catalysed by succinyl-CoA synthetase alpha subunit: 17883642, 17884077; succinyl-CoA synthetase beta subunit: 17893189.
* 2-Hydroxybutanoic acid <=> 2-Oxobutanoate. 2-Hydroxybutanoic acid + NAD+ <=> 2-Oxobutanoate + NADH + H+ (R01000, EC 1.1.1.27). Catalysed by L-lactate dehydrogenase: 17880878.
